# Other types of O-glycan biosynthesis - Streptomyces reticuli
KEGG pathway srw00514
Organism: Streptomyces reticuli (Prokaryotes > Bacteria > Actinomycetota > Streptomyces)
Genes are placed on KEGG's reference pathway by orthology. The organism may not use every step.
Class: Metabolism > Glycan biosynthesis and metabolism

O-linked glycosylation is the attachment of monosaccharides to the hydroxyl groups of amino acids, mostly serine and threonine, and is found in eukaryotes, archaea and bacteria. O-glycans exhibit diverse types of modifications where the innermost monosaccharide is N-acetylgalactosamine (map00512), mannose in mammals (map00515), and others (this map) including N-acetylglucosamine, fucose, glucose, galactose, mannose in yeast and arabinose in plants.

## Reactions
  Dolichyl phosphate D-mannose + [Protein]-L-serine <=> Dolichyl phosphate + G13027 (R07620, EC 2.4.1.109). Catalysed by dolichyl-phosphate-mannose-protein mannosyltransferase: pmt (TUE45_04504).
